FMN biosynthesis in Bacteroides intestinalis

Class: Cofactor biosynthesis. Proteins placed by automatic annotation (unreviewed entries).

Sub-pathway: FMN from riboflavin (ATP route)
Step 1 of 1: riboflavin kinase (EC 2.7.1.26); FAD synthase (EC 2.7.7.2). Genes: EAJ06_00765 (A0A415MV47)
  riboflavin + ATP = FMN + ADP + H(+) [RHEA:14357]
  FMN + ATP + H(+) = FAD + diphosphate [RHEA:17237]
